Organism: Arabidopsis thaliana
Source: MapMan bin assignment (PLAZA 5.0)

Subgroup 1 (4):
- AT3G28450 (Leucine-rich repeat protein kinase family protein)
- AT1G27190 (Leucine-rich repeat protein kinase family protein)
- AT1G69990 (Leucine-rich repeat protein kinase family protein)
- BIR1 (BAK1-interacting receptor-like kinase 1)

Subgroup 2 (10):
AT1G74360 AT5G42440 BRI1 BRL1 BRL2 BRL3 EMS1 PSKR1 PSKR2 PSY1R

Subgroup 3 (2):
AT2G41820 AT1G34420

MapMan bin: Protein modification > phosphorylation > TKL protein kinase superfamily > LRR-X protein kinase families
Identifier: 18.4.1.10
Parent bin: Protein modification > phosphorylation > TKL protein kinase superfamily
Child terms with annotated genes: Protein modification > phosphorylation > TKL protein kinase superfamily > LRR-X protein kinase families > protein kinase (LRR-Xa) (4); Protein modification > phosphorylation > TKL protein kinase superfamily > LRR-X protein kinase families > protein kinase (LRR-Xb) (10); Protein modification > phosphorylation > TKL protein kinase superfamily > LRR-X protein kinase families > protein kinase (LRR-Xc) (2)
